Organism: Desulfovibrio porci. Proteins placed by automatic annotation (unreviewed entries).

Member: siroheme decarboxylase (EC 4.1.1.111). Genes: FYJ44_03705 (A0A6L5XJ02), FYJ44_12900 (A0A6L5XNT5)
  siroheme + 2 H(+) = 12,18-didecarboxysiroheme + 2 CO2 [RHEA:19093]

Pathway: protoheme biosynthesis (porphyrin-containing compound metabolism) in Desulfovibrio porci.
